Glutathione metabolism in Streptococcus chosunensis
Subsystem of 1433516.3 (emmamglass/ProbioticsAndWomensHealth), a genome-scale metabolic model of Streptococcus chosunensis. It holds 6 reactions and 9 genes.
The model file names no subsystems; reactions are grouped by the subsystem or pathway that their identifiers have in BiGG, VMH, KEGG or MetaCyc, so a group may be only a fragment of its pathway.
The model names genes by KEGG entries, such as sgw:D7D53_03250. These are probably homologs, not this organism's own genes.

1. Cytosol Aminopeptidase (rxn31689_c), EC 3.4.11.1, 3.4.11.2, 3.4.11.23
   R-S-Cysteinylglycine + H2O <-> R-S-Alanine + Glycine  (cytosol)
   Genes: sgw:D7D53_03250

2. L-cysteinylglycine dipeptidase (rxn32991_c), EC 3.4.11.1, 3.4.11.2, 3.4.11.23
   Cys-Gly + H2O <-> Glycine + L-Cysteine  (cytosol)
   Genes: sgw:D7D53_03250

3. Gamma-Glutamylcysteine Synthetase (rxn27893_c), EC 6.3.2.2
   ATP + L-Glutamate + L-Cysteine -> gamma-Glutamylcysteine + ADP + Phosphate + H+  (cytosol)
   Genes: sgy:Sgly_0924

4. S-adenosylmethioninamine:cadaverine 3-aminopropyltransferase (rxn12049_c), EC 2.5.1.16
   Cadaverine + S-Adenosylmethioninamine <-> Aminopropylcadaverine + H+ + 5-Methylthioadenosine  (cytosol)
   Genes: spn:SP_0918

5. GLUTATHIONE PEROXIDASE 6 (rxn33349_c), EC 1.11.1.9
   H2O2 + 2 GSH -> 2 H2O + Oxidized glutathione  (cytosol)
   Genes: hyj:FHG12_14685 or prt:AUC31_10255 or smb:smi_1774 or hnv:DDQ68_09285

6. Glutathione Reductase (Nadph) (rxn32133_c), EC 1.6.4.2, 1.8.1.7
   NADPH + H+ + Oxidized glutathione <-> NADP + 2 GSH  (cytosol)
   Genes: std:SPPN_04015 or llm:llmg_2331

Genes: sgw:D7D53_03250, hyj:FHG12_14685, prt:AUC31_10255, smb:smi_1774, hnv:DDQ68_09285, sgy:Sgly_0924, std:SPPN_04015, llm:llmg_2331, spn:SP_0918